DTTP biosynthesis in Caenimonas koreensis DSM 17982

Class: Pyrimidine metabolism. Proteins placed by automatic annotation (unreviewed entries).

Member: thymidylate synthase (EC 2.1.1.45). Genes: thyA (GHT07_09410, A0A844ATQ9)
  dUMP + (6R)-5,10-methylene-5,6,7,8-tetrahydrofolate = 7,8-dihydrofolate + dTMP [RHEA:12104]
